Cellulose biosynthesis

Organism: Vigna angularis
Source: Plant Reactome R-VAN-1119314; GO: cellulose biosynthetic process (GO:0030244)

Inferred computationally, by protein orthology, from the curated rice pathway; names of forms and residue numbers follow that pathway's proteins.

Parent pathway: Carbohydrate metabolism

Steps:

(1) Cellulose synthase (UDP-forming)
Inputs: UDP-Glc [cytosol] + (1,4-beta-D-glucan) [plant-type cell wall]
Outputs: UDP [cytosol] + (1,4-beta-D-glucan) [plant-type cell wall]
Enzyme or catalyst: cellulose synthase [plasma membrane], cellulose synthase (UDP-forming) activity (EC 2.4.1.12)
Where:
  UDP-Glc = UDP-alpha-D-glucose(2-)
  cellulose synthase = any of LOC108331512, LR48_Vigan07g016600, LR48_Vigan06g125700, Homologues of CESA4 - cellulose synthase A4 (LOC_OS01G54620.1), Homologues of CESA9 - cellulose synthase A9 (LOC_OS09G25490.1), LR48_Vigan03g280800, Homologues of CESA8 - cellulose synthase A8 (LOC_OS07G10770.1), LR48_Vigan02g132300
  Homologues of CESA4 - cellulose synthase A4 (LOC_OS01G54620.1) = any of LOC108331627, LR48_Vigan01g045000
  Homologues of CESA9 - cellulose synthase A9 (LOC_OS09G25490.1) = any of LOC108331701, LOC108319755
  Homologues of CESA8 - cellulose synthase A8 (LOC_OS07G10770.1) = any of LOC108340267, LR48_Vigan05g007200

Participating genes (11): LOC108319755, LOC108331512, LOC108331627, LOC108331701, LOC108340267, LR48_Vigan01g045000, LR48_Vigan02g132300, LR48_Vigan03g280800, LR48_Vigan05g007200, LR48_Vigan06g125700, LR48_Vigan07g016600